Organism: Pontibacter qinzhouensis. Proteins placed by automatic annotation (unreviewed entries).

Member: D-alanine--D-alanine ligase (EC 6.3.2.4). Genes: ddl (FVR03_13345, A0A5C8K598)
  2 D-alanine + ATP = D-alanyl-D-alanine + ADP + phosphate + H(+) [RHEA:11224]
Member: UDP-N-acetylmuramate dehydrogenase (EC 1.3.1.98). Genes: murB (FVR03_13920, A0A5C8K5A7)
  UDP-N-acetyl-alpha-D-muramate + NADP(+) = UDP-N-acetyl-3-O-(1-carboxyvinyl)-alpha-D-glucosamine + NADPH + H(+) [RHEA:12248]
Member: glutamate racemase (EC 5.1.1.3). Genes: murI (FVR03_08085, A0A5C8K8Y4)
  L-glutamate = D-glutamate [RHEA:12813]
Member: UDP-N-acetylmuramoyl-L-alanine--D-glutamate ligase (EC 6.3.2.9). Genes: murD (FVR03_13705, A0A5C8K448)
  UDP-N-acetyl-alpha-D-muramoyl-L-alanine + D-glutamate + ATP = UDP-N-acetyl-alpha-D-muramoyl-L-alanyl-D-glutamate + ADP + phosphate + H(+) [RHEA:16429]
Member: UDP-N-acetylglucosamine 1-carboxyvinyltransferase (EC 2.5.1.7). Genes: murA (FVR03_13885, A0A5C8K4Y0)
  phosphoenolpyruvate + UDP-N-acetyl-alpha-D-glucosamine = UDP-N-acetyl-3-O-(1-carboxyvinyl)-alpha-D-glucosamine + phosphate [RHEA:18681]
Member: UDP-N-acetylmuramate--L-alanine ligase (EC 6.3.2.8). Genes: murC (FVR03_13720, A0A5C8K1P5)
  UDP-N-acetyl-alpha-D-muramate + L-alanine + ATP = UDP-N-acetyl-alpha-D-muramoyl-L-alanine + ADP + phosphate + H(+) [RHEA:23372]
Member: UDP-N-acetylmuramoyl-L-alanyl-D-glutamate--2,6-diaminopimelate ligase (EC 6.3.2.13). Genes: murE (FVR03_13695, A0A5C8K1C8)
  UDP-N-acetyl-alpha-D-muramoyl-L-alanyl-D-glutamate + meso-2,6-diaminopimelate + ATP = UDP-N-acetyl-alpha-D-muramoyl-L-alanyl-gamma-D-glutamyl-meso-2,6-diaminopimelate + ADP + phosphate + H(+) [RHEA:23676]
Member: peptidoglycan glycosyltransferase (EC 2.4.99.28). Genes: mtgA (FVR03_10935, A0A5C8K8B7)
  [GlcNAc-(1->4)-Mur2Ac(oyl-L-Ala-gamma-D-Glu-L-Lys-D-Ala-D-Ala)](n)-di-trans,octa-cis-undecaprenyl diphosphate + beta-D-GlcNAc-(1->4)-Mur2Ac(oyl-L-Ala-gamma-D-Glu-L-Lys-D-Ala-D-Ala)-di-trans,octa-cis-undecaprenyl diphosphate = [GlcNAc-(1->4)-Mur2Ac(oyl-L-Ala-gamma-D-Glu-L-Lys-D-Ala-D-Ala)](n+1)-di-trans,octa-cis-undecaprenyl diphosphate + di-trans,octa-cis-undecaprenyl diphosphate + H(+) [RHEA:23708]
Member: UDP-N-acetylmuramoyl-tripeptide--D-alanyl-D-alanine ligase (EC 6.3.2.10). Genes: FVR03_16850 (A0A5C8JEM1)
  D-alanyl-D-alanine + UDP-N-acetyl-alpha-D-muramoyl-L-alanyl-gamma-D-glutamyl-meso-2,6-diaminopimelate + ATP = UDP-N-acetyl-alpha-D-muramoyl-L-alanyl-gamma-D-glutamyl-meso-2,6-diaminopimeloyl-D-alanyl-D-alanine + ADP + phosphate + H(+) [RHEA:28374]
Member: phospho-N-acetylmuramoyl-pentapeptide-transferase (EC 2.7.8.13). Genes: mraY (FVR03_13700, A0A5C8K463)
  UDP-N-acetyl-alpha-D-muramoyl-L-alanyl-gamma-D-glutamyl-meso-2,6-diaminopimeloyl-D-alanyl-D-alanine + di-trans,octa-cis-undecaprenyl phosphate = di-trans,octa-cis-undecaprenyl diphospho-N-acetyl-alpha-D-muramoyl-L-alanyl-D-glutamyl-meso-2,6-diaminopimeloyl-D-alanyl-D-alanine + UMP [RHEA:28386]
Member: undecaprenyldiphospho-muramoylpentapeptide beta-N-acetylglucosaminyltransferase (EC 2.4.1.227). Genes: murG (FVR03_13715, A0A5C8K6T8)
  di-trans,octa-cis-undecaprenyl diphospho-N-acetyl-alpha-D-muramoyl-L-alanyl-D-glutamyl-meso-2,6-diaminopimeloyl-D-alanyl-D-alanine + UDP-N-acetyl-alpha-D-glucosamine = di-trans,octa-cis-undecaprenyl diphospho-[N-acetyl-alpha-D-glucosaminyl-(1->4)]-N-acetyl-alpha-D-muramoyl-L-alanyl-D-glutamyl-meso-2,6-diaminopimeloyl-D-alanyl-D-alanine + UDP + H(+) [RHEA:31227]
Other members. Genes: FVR03_09990 (A0A5C8KBG0)

Pathway: peptidoglycan biosynthesis (cell wall biogenesis) in Pontibacter qinzhouensis.
